Type X secretion system in Bernardetia litoralis DSM 6794

Genome GCF_000265505.1 (Bacteroidota); 1 of 6 orthologous groups present.

- ZliS, Type X secretion system component, combines lysozyme-like N-acetylmuramidase GH108 and peptidoglycan hydrolase domains (COG3926): FLELI_RS09930 (WP_014797858.1, 301 aa)
Not found in this genome: ChiW (COG6077), ChiX (COG6078), ChiY (COG6079), ChiZ (COG6080), LydA (COG6081)
